Methane metabolism - Plantactinospora sp. BB1
KEGG pathway plat00680
Organism: Plantactinospora sp. BB1 (Prokaryotes > Bacteria > Actinomycetota > Plantactinospora)
The steps and any description are KEGG's general ones. This genome's genes are matched to them by orthology.
Class: Metabolism > Energy metabolism

Methane is metabolized principally by methanotrophs and methanogens in the global carbon cycle. Methanotrophs consume methane as the only source of carbon, while methanogens produce methane as a metabolic byproduct. Methylotrophs, which are microorganisms that can obtain energy for growth by oxidizing one-carbon compounds, such as methanol and methane, are situated between methanotrophs and methanogens. Methanogens can obtain energy for growth by converting a limited number of substrates to methane under anaerobic conditions. Three types of methanogenic pathways are known: CO2 to methane, methanol to methane, and acetate to methane. Methanogens use 2-mercaptoethanesulfonate (CoM; coenzyme M) as the terminal methyl carrier in methanogenesis and have four enzymes for CoM biosynthesis. Coenzyme B-Coenzyme M heterodisulfide reductase (Hdr), requiring for the final reaction steps of methanogenic pathway, is divided into two types: cytoplasmic HdrABC in most methanogens and membrane-bound HdrED in Methanosarcina species. In methanotrophs and methyltrophs methane is oxidized to form formaldehyde, which is at the diverging point for further oxidation to CO2 for energy source and assimilation for biosynthesis. There are three pathways that convert formaldehyde to C2 or C3 compounds: serine pathway, ribulose monophosphate pathway, and xylulose monophosphate pathway. The first two pathways are found in prokaryotes and the third is found in yeast. As a special case of methylotrophs, various amines can be used as carbon sources in trimethylamine metabolism.

[F420 biosynthesis, archaea (module M00378, partly present)]
Step 1: 5-Amino-6-(1-D-ribitylamino)uracil => 5-Amino-5-(4-hydroxybenzyl)-6-(D-ribitylimino)-5,6-dihydrouracil. 5-Amino-6-(1-D-ribitylamino)uracil + L-Tyrosine + S-Adenosyl-L-methionine <=> 5-Amino-5-(4-hydroxybenzyl)-6-(D-ribitylimino)-5,6-dihydrouracil + Iminoglycine + L-Methionine + 5'-Deoxyadenosine (R12161, EC 2.5.1.147). Catalysed by FO synthase: fbiC (C6W10_23365).
Step 2: 5-Amino-5-(4-hydroxybenzyl)-6-(D-ribitylimino)-5,6-dihydrouracil => 7,8-Didemethyl-8-hydroxy-5-deazariboflavin. 5-Amino-5-(4-hydroxybenzyl)-6-(D-ribitylimino)-5,6-dihydrouracil + S-Adenosyl-L-methionine <=> 7,8-Didemethyl-8-hydroxy-5-deazariboflavin + Ammonia + L-Methionine + 5'-Deoxyadenosine (R12162, EC 4.3.1.32). Catalysed by FO synthase: fbiC.
Step 3: New starting compound: (2S)-2-Phospholactate => (2S)-Lactyl-2-diphospho-5'-guanosine. (2S)-2-Phospholactate + GTP <=> (2S)-Lactyl-2-diphospho-5'-guanosine + Diphosphate (R09397, EC 2.7.7.68). Catalysed by 2-phospho-L-lactate/phosphoenolpyruvate guanylyltransferase: cofC (C6W10_13645).
Step 4: (2S)-Lactyl-2-diphospho-5'-guanosine + 7,8-Didemethyl-8-hydroxy-5-deazariboflavin => Coenzyme F420-0. 7,8-Didemethyl-8-hydroxy-5-deazariboflavin + (2S)-Lactyl-2-diphospho-5'-guanosine <=> Coenzyme F420-0 + GMP (R09398, EC 2.7.8.28). Catalysed by LPPG:FO 2-phospho-L-lactate transferase: C6W10_23375.
Step 5: Coenzyme F420-0 => Coenzyme F420-1. Coenzyme F420-0 + GTP + L-Glutamate <=> Coenzyme F420-1 + GDP + Orthophosphate (R09399, EC 6.3.2.31). Catalysed by coenzyme F420-0:L-glutamate ligase / coenzyme F420-1:gamma-L-glutamate ligase: C6W10_23380.
Step 6: Coenzyme F420-1 => Coenzyme F420. Coenzyme F420-1 + GTP + L-Glutamate <=> Coenzyme F420 + GDP + Orthophosphate (R09400, EC 6.3.2.34). Catalysed by coenzyme F420-0:L-glutamate ligase / coenzyme F420-1:gamma-L-glutamate ligase: C6W10_23380.

[Serine biosynthesis, glycerate-3P => serine (module M00020, partly present)]
Step 1: 3-Phospho-D-glycerate => 3-Phosphonooxypyruvate. 3-Phospho-D-glycerate + NAD+ <=> 3-Phosphonooxypyruvate + NADH + H+ (R01513, EC 1.1.1.95). Catalysed by D-3-phosphoglycerate dehydrogenase / 2-oxoglutarate reductase: C6W10_13485, C6W10_35580.
Step 2: 3-Phosphonooxypyruvate => O-Phospho-L-serine. O-Phospho-L-serine + 2-Oxoglutarate <=> 3-Phosphonooxypyruvate + L-Glutamate (R04173, EC 2.6.1.52). Catalysed by phosphoserine aminotransferase: C6W10_29185.
Step 3: O-Phospho-L-serine => L-Serine. Reaction R00582. No gene is listed for this step.

[Formaldehyde assimilation, ribulose monophosphate pathway (module M00345, partly present)]
Step 1: D-Ribulose 5-phosphate + Formaldehyde => D-arabino-Hex-3-ulose 6-phosphate. Reaction R05338. No gene is listed for this step.
Step 2: D-arabino-Hex-3-ulose 6-phosphate => D-Fructose 6-phosphate. Reaction R05339. No gene is listed for this step.
Step 3: D-Fructose 6-phosphate => D-Fructose 1,6-bisphosphate. ATP + D-Fructose 6-phosphate <=> ADP + D-Fructose 1,6-bisphosphate (R00756, EC 2.7.1.11). Catalysed by ATP-dependent phosphofructokinase / diphosphate-dependent phosphofructokinase: C6W10_26655.
Step 4: D-Fructose 1,6-bisphosphate <=> D-Glyceraldehyde 3-phosphate. D-Fructose 1,6-bisphosphate <=> Glycerone phosphate + D-Glyceraldehyde 3-phosphate (R01068, EC 4.1.2.13). Catalysed by fructose-bisphosphate aldolase, class II: C6W10_16595, C6W10_30925.

[Further reactions]
- Glycine => L-Serine. 5,10-Methylenetetrahydrofolate + Glycine + H2O <=> Tetrahydrofolate + L-Serine (R00945, EC 2.1.2.1). Catalysed by glycine hydroxymethyltransferase: C6W10_00205, glyA (C6W10_13270), C6W10_23145.
- 2-Phospho-D-glycerate <=> Phosphoenolpyruvate. 2-Phospho-D-glycerate <=> Phosphoenolpyruvate + H2O (R00658, EC 4.2.1.11). Catalysed by enolase 1/2/3: C6W10_23785.
- Phosphoenolpyruvate => Oxaloacetate. Orthophosphate + Oxaloacetate <=> H2O + Phosphoenolpyruvate + CO2 (R00345, EC 4.1.1.31). Catalysed by phosphoenolpyruvate carboxylase: C6W10_23845.
- Oxaloacetate => (S)-Malate. (S)-Malate + NAD+ <=> Oxaloacetate + NADH + H+ (R00342, EC 1.1.1.37). Catalysed by malate dehydrogenase: mdh (C6W10_23915).
- 5,10-Methylenetetrahydromethanopterin => 5-Methyl-5,6,7,8-tetrahydromethanopterin. 5,10-Methylenetetrahydromethanopterin + Reduced coenzyme F420 <=> 5-Methyl-5,6,7,8-tetrahydromethanopterin + Coenzyme F420 (R04464, EC 1.5.98.2). Catalysed by 5,10-methylenetetrahydromethanopterin reductase: C6W10_12970.
- Acetate <=> Acetyl phosphate. ATP + Acetate <=> ADP + Acetyl phosphate (R00315, EC 2.7.2.1). Catalysed by acetate kinase: C6W10_01500, C6W10_21910.
- Acetyl phosphate <=> Acetyl-CoA. Acetyl-CoA + Orthophosphate <=> CoA + Acetyl phosphate (R00230, EC 2.3.1.8). Catalysed by phosphate acetyltransferase: C6W10_21915.
- Acetate <=> Acetyl-CoA. ATP + Acetate + CoA <=> AMP + Diphosphate + Acetyl-CoA (R00235, EC 6.2.1.1). Catalysed by acetyl-CoA synthetase: acs (C6W10_28765).
- (2R)-O-Phospho-3-sulfolactate => (2R)-3-Sulfolactate. (2R)-O-Phospho-3-sulfolactate + H2O <=> (2R)-3-Sulfolactate + Orthophosphate (R05789, EC 3.1.3.71). Catalysed by 2-phosphosulfolactate phosphatase: C6W10_02680, C6W10_31075.
- (2R)-3-Sulfolactate => 3-Sulfopyruvate. (2R)-3-Sulfolactate + NAD+ <=> 3-Sulfopyruvate + NADH + H+ (R07136, EC 1.1.1.37). Catalysed by malate dehydrogenase: mdh.
- D-Fructose 1,6-bisphosphate => D-Fructose 6-phosphate. D-Fructose 1,6-bisphosphate + H2O <=> D-Fructose 6-phosphate + Orthophosphate (R00762, EC 3.1.3.11). Catalysed by fructose-1,6-bisphosphatase II: glpX (C6W10_09985).
- L-Serine => 5,10-Methylenetetrahydromethanopterin. L-Serine + 5,6,7,8-Tetrahydromethanopterin <=> 5,10-Methylenetetrahydromethanopterin + Glycine + H2O (R09099, EC 2.1.2.1). Catalysed by glycine hydroxymethyltransferase: C6W10_00205, glyA, C6W10_23145.
- 2-Phospho-D-glycerate <=> 3-Phospho-D-glycerate (R01518, EC 5.4.2.11). Catalysed by 2,3-bisphosphoglycerate-dependent phosphoglycerate mutase: C6W10_08595.
- Phosphoenolpyruvate => Enolpyruvoyl-2-diphospho-5'-guanosine. Phosphoenolpyruvate + GTP <=> Enolpyruvoyl-2-diphospho-5'-guanosine + Diphosphate (R12646, EC 2.7.7.105). Catalysed by 2-phospho-L-lactate/phosphoenolpyruvate guanylyltransferase: cofC.
- Enolpyruvoyl-2-diphospho-5'-guanosine + 7,8-Didemethyl-8-hydroxy-5-deazariboflavin => Dehydro coenzyme F420-0. Enolpyruvoyl-2-diphospho-5'-guanosine + 7,8-Didemethyl-8-hydroxy-5-deazariboflavin <=> GMP + Dehydro coenzyme F420-0 (R12648, EC 2.7.8.28). Catalysed by LPPG:FO 2-phospho-L-lactate transferase: C6W10_23375.
- Formate => CO2. Formate + NAD+ <=> H+ + CO2 + NADH (R00519, EC 1.17.1.9). Catalysed by formate dehydrogenase major subunit: C6W10_00545, C6W10_00550, C6W10_05630, C6W10_15400; formate dehydrogenase iron-sulfur subunit: C6W10_00540, C6W10_05635, C6W10_15395; formate dehydrogenase subunit delta: C6W10_05625; formate dehydrogenase subunit gamma: C6W10_05640.
- Formaldehyde => Formate. Formaldehyde + NAD+ + H2O <=> Formate + NADH + H+ (R00604, EC 1.2.1.46). Catalysed by glutathione-independent formaldehyde dehydrogenase: C6W10_29035.

[Compounds on the reference map, across all species]
CO2; Pyruvate; Acetyl-CoA; Acetate; Oxaloacetate; Glycine; Glyoxylate; Formate; L-Serine; Formaldehyde; Phosphoenolpyruvate; L-Tyrosine; D-Fructose 6-phosphate; Tetrahydrofolate; Glycerone phosphate; D-Glyceraldehyde 3-phosphate; Methanol; 5,10-Methylenetetrahydrofolate; (S)-Malate; Hydroxypyruvate; Glycerone; 3-Phospho-D-glycerate; D-Ribulose 5-phosphate; Methylamine; Acetyl phosphate; D-Xylulose 5-phosphate; CO; D-Glycerate; 2-Oxoadipate; D-Fructose 1,6-bisphosphate; Tyramine; Dimethylamine; Trimethylamine; Sulfoacetaldehyde; 2-Phospho-D-glycerate; Methanofuran; Coenzyme F420; Formylmethanofuran; O-Phospho-L-serine; S-Formylglutathione; N-Methyl-L-glutamate; Reduced coenzyme F420; Trimethylamine N-oxide; 5,6,7,8-Tetrahydromethanopterin; 5-Formyl-5,6,7,8-tetrahydromethanopterin; Methane; 3-Phosphonooxypyruvate; Coenzyme M; 2-(Methylthio)ethanesulfonate; 5,10-Methenyltetrahydromethanopterin; L-Malyl-CoA; 5,10-Methylenetetrahydromethanopterin; 5-Methyl-5,6,7,8-tetrahydromethanopterin; Coenzyme B; 5-Amino-6-(1-D-ribitylamino)uracil; Coenzyme M 7-mercaptoheptanoylthreonine-phosphate heterodisulfide; 3-Sulfopyruvate; D-arabino-Hex-3-ulose 6-phosphate; (2R)-O-Phospho-3-sulfolactate; (2R)-3-Sulfolactate; S-(Hydroxymethyl)glutathione; (R)-(Homo)2-citrate; 2-Oxopimelate; 2-Oxosuberate; 7-Oxoheptanoic acid; 7-Mercaptoheptanoic acid; 7-Mercaptoheptanoylthreonine; (-)-threo-Iso(homo)2-citrate; (R)-(Homo)3-citrate; (-)-threo-Iso(homo)3-citrate; 5-Methyl-H4SPT; Tetrahydrosarcinapterin; Coenzyme F420-3; Coenzyme F420-1; Coenzyme F420-0; 7,8-Didemethyl-8-hydroxy-5-deazariboflavin; (2S)-Lactyl-2-diphospho-5'-guanosine; (2S)-2-Phospholactate; cis-(Homo)2-aconitate; cis-(Homo)3-aconitate; gamma-Glutamyltyramine; (5-Formylfuran-3-yl)methyl phosphate; [5-(Aminomethyl)furan-3-yl]methyl phosphate; [5-(Aminomethyl)furan-3-yl]methyl diphosphate; (4-{4-[2-(gamma-L-Glutamylamino)ethyl]phenoxymethyl}furan-2-yl)methanamine; 5-Amino-5-(4-hydroxybenzyl)-6-(D-ribitylimino)-5,6-dihydrouracil; Dehydro coenzyme F420-0; Enolpyruvoyl-2-diphospho-5'-guanosine

[Related pathways]
- Glycolysis / Gluconeogenesis; Pentose phosphate pathway; Glycine, serine and threonine metabolism; Lysine biosynthesis; Glyoxylate and dicarboxylate metabolism; Other carbon fixation pathways; Riboflavin metabolism; Folate biosynthesis; Nitrogen metabolism; Sulfur metabolism
